# Polyketide sugar unit biosynthesis - Mycobacterium marinum M
KEGG pathway mmi00523
Organism: Mycobacterium marinum M (Prokaryotes > Bacteria > Actinomycetota > Mycobacterium)
Projected from a reference pathway through KEGG orthologs, so not all of it need apply to this organism.
Class: Metabolism > Metabolism of terpenoids and polyketides

[dTDP-L-Rha biosynthesis, Glc-1P => dTDP-L-Rha (module M00793, complete in this genome)]
Step 1: D-Glucose 1-phosphate => dTDP-glucose. dTTP + D-Glucose 1-phosphate <=> Diphosphate + dTDP-glucose (R02328, EC 2.7.7.24). Catalysed by glucose-1-phosphate thymidylyltransferase: rmlA (MMAR_0606).
Step 2: dTDP-glucose => dTDP-4-oxo-6-deoxy-D-glucose. dTDP-glucose <=> dTDP-4-oxo-6-deoxy-D-glucose + H2O (R06513, EC 4.2.1.46). Catalysed by dTDP-glucose 4,6-dehydratase: rmlB (MMAR_1082), rmlB_1 (MMAR_5346).
Step 3: dTDP-4-oxo-6-deoxy-D-glucose <=> dTDP-4-dehydro-beta-L-rhamnose (R06514, EC 5.1.3.13). Catalysed by dTDP-4-dehydrorhamnose 3,5-epimerase: rmlC (MMAR_1081).
Step 4: dTDP-4-dehydro-beta-L-rhamnose => dTDP-L-rhamnose. dTDP-L-rhamnose + NADP+ <=> dTDP-4-dehydro-beta-L-rhamnose + NADPH + H+ (R02777, EC 1.1.1.133). Catalysed by dTDP-4-dehydrorhamnose reductase: rmlD (MMAR_1275).

[Further reactions]
dTDP-6-deoxy-beta-L-talose <=> dTDP-L-rhamnose (R10279, EC 5.1.3.25). Catalysed by dTDP-L-rhamnose 4-epimerase: galE3 (MMAR_0882).

[Modules complete in this genome]
dTDP-L-Rha biosynthesis, Glc-1P => dTDP-L-Rha (M00793)
